# Polycomb repressive complex - Fusarium vanettenii
KEGG pathway nhe03083
Organism: Fusarium vanettenii (Eukaryotes > Fungi > Ascomycetes > Sordariomycetes)
Projected from a reference pathway through KEGG orthologs, so not all of it need apply to this organism.
Class: Genetic Information Processing > Chromosome

[Genes]
  NECHADRAFT_50174: hypothetical protein [K11462]
  NFC2101 (NECHADRAFT_122819): nucleosome remodeling factor CAF-I subunit [K10752]
  NECHADRAFT_100398: hypothetical protein [K06689; EC 2.3.2.23]
  NECHADRAFT_100118: hypothetical protein [K03094]
  NECHADRAFT_71697: hypothetical protein [K11838; EC 3.4.19.12]
  NECHADRAFT_74480: hypothetical protein [K03115]
  NECHADRAFT_91734: hypothetical protein [K03115]
  NECHADRAFT_48162: hypothetical protein [K11805]
  NECHADRAFT_91782: hypothetical protein [K14827]
  SWDC2101 (NECHADRAFT_122274): hypothetical protein [K14963]
  HDA2104 (NECHADRAFT_31703): hypothetical protein [K06067; EC 3.5.1.98]
